One subsystem of AGORA2 Obesumbacterium proteus DSM 2777, a genome-scale metabolic model of Obesumbacterium proteus DSM 2777, version 2.01: 25 reactions and 36 genes.
Reactions are grouped by the subsystem they have in other AGORA2 strains.

- Aminoacetaldehyde + H2O + NAD+ <=> Glycine + 2 H+ + NADH in the cytoplasm. aldehyde dehydrogenase (aminoacetaldehyde, nad[c]) (EC 1.2.1.3), encoded by DSM2777_RS00145 or DSM2777_RS05770. MetaNetX MNXR27865.
- CO2 + NADH + Succinyl-CoA => 2-Oxoglutarate + CoA + NAD+ in the cytoplasm. 2-Oxogluterate synthase (EC 1.2.4.2, 1.8.1.4, 2.3.1.61), encoded by DSM2777_RS12140 or DSM2777_RS12145. MetaNetX MNXR595.
- D-Glyceraldehyde + H+ + NADH <=> Glycerol + NAD+ in the cytoplasm. alcohol dehydrogenase (glycerol) (EC 1.1.1.1), encoded by DSM2777_RS17350 or DSM2777_RS08190 or DSM2777_RS07930. MetaNetX MNXR68334.
- H2O + (S)-lactaldehyde + NAD+ => 2 H+ + L-lactate + NADH in the cytoplasm. Lactaldehyde Dehydrogenase (EC 1.2.1.22), encoded by DSM2777_RS11430. Rhea 14280; KEGG R01446; MetaNetX MNXR101018.
- 2 Ferricytochrome c + L-lactate => 2 Ferrocytochrome C + 2 H+ + Pyruvate in the cytoplasm. L-Lactate dehydrogenase, irreversible, encoded by DSM2777_RS11375.
- D-lactate + NAD+ <=> H+ + NADH + Pyruvate in the cytoplasm. D-Lactate Dehydrogenase (EC 1.1.1.28), encoded by DSM2777_RS16585 or DSM2777_RS19415. Rhea 16372; KEGG R00704; MetaNetX MNXR101037.
- CoA + Pyruvate => Acetyl-CoA + Formate in the cytoplasm. pyruvate formate lyase (EC 2.3.1.54), encoded by DSM2777_RS14930 or DSM2777_RS13505 or DSM2777_RS02005 or DSM2777_RS20595 or DSM2777_RS04095 or DSM2777_RS14935 or DSM2777_RS02010. MetaNetX MNXR4175.
- Acetaldehyde + CoA + NAD+ <=> Acetyl-CoA + H+ + NADH in the cytoplasm. acetaldehyde dehydrogenase (acetylating) (EC 1.2.1.10), encoded by DSM2777_RS17350 or DSM2777_RS09455. MetaNetX MNXR353.
- Acetyl-CoA + Carboxybiotin-carboxyl-carrier protein => Holocarboxylase (biotin covalent bound to Lys residue of apoC) + Malonyl-CoA in the cytoplasm. Acetyl-CoA:carbon-dioxide ligase (ADP-forming) (EC 6.4.1.2), encoded by DSM2777_RS07855 and DSM2777_RS18255. MetaNetX MNXR48676.
- Acetyl-CoA + CO2 + Reduced ferredoxin <=> CoA + Oxidized ferredoxin + H+ + Pyruvate in the cytoplasm. Pyruvate-flavodoxin oxidoreductase (EC 1.2.7.-) (EC 1.2.7.1), encoded by DSM2777_RS16615. MetaNetX MNXR84837.
- H2O + Pyruvate + Ubiquinone-8 => Acetate + CO2 + Ubiquinol-8 in the cytoplasm. pyruvate oxidase (EC 1.2.2.2), encoded by DSM2777_RS13370. MetaNetX MNXR55841.
- Acetate + ATP <=> Acetyl phosphate + ADP in the cytoplasm. acetate kinase (EC 2.7.2.1), encoded by DSM2777_RS04090. MetaNetX MNXR390.
- Acetyl phosphate + H2O => Acetate + H+ + phosphate in the cytoplasm. acylphosphatase (2) (EC 3.6.1.7), encoded by DSM2777_RS13820. MetaNetX MNXR461.
- Acetyl-CoA + phosphate <=> Acetyl phosphate + CoA in the cytoplasm. phosphotransacetylase (EC 2.3.1.8), encoded by DSM2777_RS18135 or DSM2777_RS09440. MetaNetX MNXR4502.
- H+ + Pyruvate => Acetaldehyde + CO2 in the cytoplasm. pyruvate decarboxylase (EC 4.1.1.1), encoded by DSM2777_RS12635. MetaNetX MNXR4550.
- L-lactate + Ubiquinone-8 => Pyruvate + Ubiquinol-8 in the cytoplasm. L-Lactate dehydrogenase (ubiquinone) (EC 1.1.2.3), encoded by DSM2777_RS11375. MetaNetX MNXR55668.
- L-lactate + Menaquinone 8 => Menaquinol 8 + Pyruvate in the cytoplasm. L-Lactate dehydrogenase (menaquinone) (EC 1.1.2.3), encoded by DSM2777_RS11375. MetaNetX MNXR69304.
- L-malate + NADP+ => CO2 + NADPH + Pyruvate in the cytoplasm. Malic Enzyme (NADP) (EC 1.1.1.40), encoded by DSM2777_RS19080. Rhea 18256; KEGG R00216; MetaNetX MNXR101443.
- H+ + Oxaloacetate + phosphate <=> CO2 + H2O + Phosphoenolpyruvate in the cytoplasm. phosphoenolpyruvate carboxylase, reversible (EC 4.1.1.31), encoded by DSM2777_RS03415. MetaNetX MNXR4381.
- glycerone + Phosphoenolpyruvate => Dihydroxyacetone phosphate + Pyruvate in the cytoplasm. Dihydroxyacetone phosphotransferase (EC 2.7.1.121), encoded by DSM2777_RS23380 or DSM2777_RS23380 or DSM2777_RS23380 or DSM2777_RS23375 or DSM2777_RS23380 or DSM2777_RS23370. MetaNetX MNXR1539.
- Dihydroxyacetone phosphate => methylglyoxal + phosphate in the cytoplasm. Methylglyoxal Synthase (EC 4.2.3.3), encoded by DSM2777_RS13795. Rhea 17940; KEGG R01016; MetaNetX MNXR101551.
- Reduced glutathione + methylglyoxal => (R)-S-lactoylglutathionate(1-) in the cytoplasm. Lactoylglutathione Lyase (EC 4.4.1.5), encoded by DSM2777_RS16045. Rhea 19072; KEGG R02530; MetaNetX MNXR100355.
- H2O + (R)-S-lactoylglutathionate(1-) => Reduced glutathione + H+ + D-lactate in the cytoplasm. Hydroxyacylglutathione Hydrolase (EC 3.1.2.6), encoded by DSM2777_RS21220. Rhea 25248; KEGG R01736; MetaNetX MNXR100353.
- 2 Ferricytochrome c + D-lactate => 2 Ferrocytochrome C + 2 H+ + Pyruvate in the cytoplasm. D-Lactate dehydrogenase irreversible (EC 1.1.2.4, 1.1.2.5), encoded by DSM2777_RS16585 or DSM2777_RS19415. MetaNetX MNXR68632.
- D-lactate + Ubiquinone-8 => Pyruvate + Ubiquinol-8 in the cytoplasm. D-lactate dehydrogenase (EC 1.1.2.4), encoded by DSM2777_RS16585 or DSM2777_RS19415. MetaNetX MNXR69308.

Subsystem: Pyruvate metabolism